A KEGG organism pathway
Organism: Poecilia mexicana (shortfin molly) (Eukaryotes > Animals > Fishes > other Teleostei)
Derived from the reference map by orthology, which does not show that the pathway is active here.

[Interactions and regulation (reference wiring, genes placed by orthology)]
* vamp1 group (vamp1, vamp2, vamp3, 106919883 [VAMP2]) activates the complex of 106917703 [SNAP23] + stx1a/stx2b/stx4.
* vamp4 activates the complex of 106917703 [SNAP23] + stx1a/stx2b/stx4.
* vamp4 activates the complex of stx16 + stx6 + vti1b/vti1a.
* ykt6 activates the complex of vti1b/vti1a + stx8 + stx7l.
* bet1l/bet1 activates the complex of gosr2 + stx5a.

[Genes]
* stx1a (106917739): syntaxin 1A [K04560]
* stx2b (106932068): syntaxin-2-like [K08486]
* stx7l (106923205): syntaxin 7 [K08488]
* stx16 (106906104): syntaxin 16 [K08489]
* stx5a (106915797): syntaxin 5 [K08490]
* stx17 (106923149): syntaxin 17 [K08491]
* stx18 (106927807): syntaxin 18 [K08492]
* vti1b (106922440): vesicle transport through interaction with t-SNAREs 1 [K08493]
* vti1a (106931140): vesicle transport through interaction with t-SNAREs 1 [K08493]
* 106907014: Golgi SNAP receptor complex member 1 [K08495]
* gosr1 (106927799): Golgi SNAP receptor complex member 1 [K08495]
* gosr2 (106925141): Golgi SNAP receptor complex member 2 [K08496]
* stx6 (106908747): syntaxin 6 [K08498]
* stx8 (106920268): syntaxin 8 [K08501]
* bet1l (106906646): blocked early in transport 1 [K08504]
* bet1 (106923978): blocked early in transport 1 [K08504]
* use1 (106925118): unconventional SNARE in the endoplasmic reticulum protein 1 [K08507]
* 106917703: synaptosomal-associated protein 23 [K08508]
* snap29 (106926614): synaptosomal-associated protein 29 [K08509]
* vamp1 (106921381): vesicle-associated membrane protein 1 [K08510]
* vamp4 (106920966): vesicle-associated membrane protein 4 [K08513]
* vamp7 (106930987): vesicle-associated membrane protein 7 [K08515]
* ykt6 (106929040): synaptobrevin homolog YKT6 [K08516]
* stx4 (106915978): syntaxin 4 [K13502]
* 106919883: vesicle-associated membrane protein 2 [K13504]
* vamp2 (106922809): vesicle-associated membrane protein 2 [K13504]
* vamp3 (106917373): vesicle-associated membrane protein 3 [K13505]

Name of this pathway: SNARE interactions in vesicular transport - Poecilia mexicana (shortfin molly)
KEGG pathway pmei04130
Class: Genetic Information Processing > Folding, sorting and degradation
